Organism: Endobacter medicaginis. Proteins placed by automatic annotation (unreviewed entries).

Sub-pathway: L-cysteine from L-serine
Step 1 of 2: serine O-acetyltransferase (EC 2.3.1.30). Genes: FHR90_001614 (A0A839V2H3)
  L-serine + acetyl-CoA = O-acetyl-L-serine + CoA [RHEA:24560]

Pathway: L-cysteine biosynthesis (amino-acid biosynthesis) in Endobacter medicaginis.
